Carbohydrates and related molecules in Pseudoalteromonas byunsanensis JCM 12483
Subsystem of EMBL GEMs Pseudoalteromonas byunsanensis JCM 12483, a genome-scale metabolic model of Pseudoalteromonas byunsanensis JCM 12483. It holds 4 reactions and 3 genes.
The model file names no subsystems; reactions are grouped by the subsystem or pathway that their identifiers have in BiGG, VMH, KEGG or MetaCyc, so a group may be only a fragment of its pathway.

reaction | equation | compartment | EC | gene rule | PMID
AAMYL_1: Alpha amylase | Starch → Dextrin | extracellular space | 3.2.1.1 | WP_070993629.1 | -
GLXCBL: Glyoxalate carboligase | 2 Glyoxylate + H+ → CO2 + 2 Hydroxy 3 oxopropanoate | cytosol | 4.1.1.47 | - | -
HOXPRx: 2 hydroxy 3 oxopropionate reductase  NAD | (R)-Glycerate + NAD+ ⇌ H+ + NADH + 2 Hydroxy 3 oxopropanoate | cytosol | 1.1.1, 1.1.1.60 | WP_070990718.1 | -
MLTG6: Maltodextrin glucosidase  dextrin | 2 H2O + Dextrin → 2 D-Glucose | cytosol | - | WP_070992344.1 | -

Genes: WP_070993629.1, WP_070990718.1, WP_070992344.1